L-proline degradation into L-glutamate in Callipepla squamata

Class: Amino-acid degradation. Proteins placed by automatic annotation (unreviewed entries).

Sub-pathway: L-glutamate from L-proline
Step 2 of 2: L-glutamate gamma-semialdehyde dehydrogenase (EC 1.2.1.88). Genes: ASZ78_009987 (A0A226N9Z4)
  L-glutamate 5-semialdehyde + NAD(+) + H2O = L-glutamate + NADH + 2 H(+) [RHEA:30235]
